# Flagellar assembly - Clostridium caseinilyticum
KEGG pathway ccak02040
Organism: Clostridium caseinilyticum (Prokaryotes > Bacteria > Clostridia > Clostridium)
Projected from a reference pathway through KEGG orthologs, so not all of it need apply to this organism.
Only part of this genome's gene assignments is listed here.
Class: Cellular Processes > Cell motility

Genes
* flgB (ACFLKC_11930): flagellar basal-body rod protein FlgB [K02387]
* flgC (ACFLKC_11925): flagellar basal-body rod protein FlgC [K02388]
* flgK (ACFLKC_12140): flagellar hook-associated protein 1 [K02396]
* flgM (ACFLKC_12150): negative regulator of flagellin synthesis FlgM [K02398]
* flhA (ACFLKC_11830): flagellar biosynthesis protein FlhA [K02400]
* ACFLKC_01185: flagellin [K02406]
* fliD (ACFLKC_12105): flagellar hook-associated protein 2 [K02407]
* fliE (ACFLKC_11920): flagellar hook-basal body complex protein FliE [K02408]
* fliF (ACFLKC_11915): flagellar M-ring protein FliF [K02409]
* fliG (ACFLKC_11910): flagellar motor switch protein FliG [K02410]
* fliI (ACFLKC_11900): flagellum-specific ATP synthase [K02412; EC 7.4.2.8]
* fliL (ACFLKC_11855): flagellar protein FliL [K02415]
* fliM (ACFLKC_12160): flagellar motor switch protein FliM [K02416]
* fliP (ACFLKC_11845): flagellar biosynthesis protein FliP [K02419]
* fliQ (ACFLKC_11840): flagellar biosynthesis protein FliQ [K02420]
* fliS (ACFLKC_12110): flagellar secretion chaperone FliS [K02422]
* rpoD (ACFLKC_13340): RNA polymerase primary sigma factor [K03086]
